# Polyketide sugar unit biosynthesis - Microbacterium esteraromaticum
KEGG pathway mest00523
Organism: Microbacterium esteraromaticum (Prokaryotes > Bacteria > Actinomycetota > Microbacterium)
Projected from a reference pathway through KEGG orthologs, so not all of it need apply to this organism.
Class: Metabolism > Metabolism of terpenoids and polyketides

dTDP-L-Rha biosynthesis, Glc-1P => dTDP-L-Rha (module M00793, complete in this genome)
1) D-Glucose 1-phosphate => dTDP-glucose. dTTP + D-Glucose 1-phosphate <=> Diphosphate + dTDP-glucose (R02328, EC 2.7.7.24). Catalysed by glucose-1-phosphate thymidylyltransferase: rfbA (PTQ19_03330).
2) dTDP-glucose => dTDP-4-oxo-6-deoxy-D-glucose. dTDP-glucose <=> dTDP-4-oxo-6-deoxy-D-glucose + H2O (R06513, EC 4.2.1.46). Catalysed by dTDP-glucose 4,6-dehydratase: rfbB (PTQ19_03335).
3) dTDP-4-oxo-6-deoxy-D-glucose <=> dTDP-4-dehydro-beta-L-rhamnose (R06514, EC 5.1.3.13). Catalysed by dTDP-4-dehydrorhamnose 3,5-epimerase/reductase: PTQ19_03340.
4) dTDP-4-dehydro-beta-L-rhamnose => dTDP-L-rhamnose. dTDP-L-rhamnose + NADP+ <=> dTDP-4-dehydro-beta-L-rhamnose + NADPH + H+ (R02777, EC 1.1.1.133). Catalysed by dTDP-4-dehydrorhamnose 3,5-epimerase/reductase: PTQ19_03340.

Further reactions
* dTDP-6-deoxy-beta-L-talose <=> dTDP-L-rhamnose (R10279, EC 5.1.3.25). Catalysed by dTDP-L-rhamnose 4-epimerase: PTQ19_01095.

Modules complete in this genome
* dTDP-L-Rha biosynthesis, Glc-1P => dTDP-L-Rha (M00793)
